Organism: Rattus norvegicus (translated from human by orthology)

Regulation collected from pathway and interaction resources:
Prkcz (Protein kinase C zeta type) acts on [this gene product] [HPRD, PhosphoSite, iPTMnet, phosphoELM; PMID 14701738, 17605761]
A0A8I6B409 activates [this gene product] [SIGNOR; PMID 14701738]
Calm1 (Calmodulin-1) activates [this gene product] [SIGNOR; PMID 14701738]
Calm2 activates [this gene product] [SIGNOR; PMID 14701738]
Calm2-ps2 activates [this gene product] [SIGNOR; PMID 14701738]
Ywhag (14-3-3 protein gamma) activates [this gene product] [SIGNOR; PMID 14701738]
Ywhaq (14-3-3 protein theta) activates [this gene product] [SIGNOR; PMID 14701738]
Ywhaz (14-3-3 protein zeta/delta) activates [this gene product] [SIGNOR; PMID 14701738]
Signalling regulators without a cited paper, each activates [this gene product]: A0A0G2K4S5, A0A8J8XB15, A0A8J8YPS9, E9PTZ9, F1LQF2, RT1-A2, RT1-CE11 [KEGG]
Creb1 (Cyclic AMP-responsive element-binding protein 1) induces transcription of [this gene product] [ExTRI, NTNU.Curated; PMID 24586148]
Esr1 regulates transcription of [this gene product] [HTRIdb; PMID 18414489]
Binding partners, no direction known: A0A0G2K4U7 [HuRI, IntAct; PMID 30886144, 32296183]; A0A0G2K8J9 [HuRI, IntAct; PMID 25416956, 32296183]; A0A8I5ZTU1 [HuRI, IntAct; PMID 25416956, 32296183]; A6HIT0 [HuRI, IntAct; PMID 25416956, 32296183]; A6K6Q0 [HuRI, IntAct; PMID 25416956, 32296183]; A6KAB5 [HPRD, Lit-BM-17; PMID 12093360]; Ahcyl1 [HuRI, IntAct; PMID 25416956, 32296183]; Blzf1 [HuRI, IntAct; PMID 25416956, 32296183]; Cacnb1 [HINT, SPIKE; PMID 17052716, 35122502]; Cacnb3 [HuRI, IntAct; PMID 32296183]; Ino80e [HuRI, IntAct; PMID 25416956, 32296183]; Krt31 [HuRI, IntAct; PMID 25416956, 32296183]; Krt33a [HuRI, IntAct; PMID 25416956, 32296183]; Lzts2 [HuRI, IntAct; PMID 25416956, 32296183]; Mid2 [HuRI, IntAct; PMID 30886144, 32296183]; Pdlim7 [HPRD, HuRI, IntAct, SPIKE; PMID 16189514, 31515488, 32296183, 16713569]; Tfip11 [HuRI, IntAct; PMID 25416956, 31515488, 32296183]; Traf1 [HuRI, IntAct; PMID 25416956, 32296183]; Trim23 [HPRD, HuRI, IntAct, SPIKE; PMID 16189514, 19060904, 31515488, 32296183]; Trim27 [HuRI, IntAct; PMID 25416956, 32296183]; Ywhab [HINT, HPRD, IntAct; PMID 14701738, 30833792]

Target: Gem
Identifier: A0A9K3Y811